A KEGG organism pathway
Organism: Vagococcus hydrophili (Prokaryotes > Bacteria > Bacilli > Vagococcus)
Derived from the reference map by orthology, which does not show that the pathway is active here.

Reactions:
- Acetoacetyl-CoA => Acetyl-CoA. 2 Acetyl-CoA <=> CoA + Acetoacetyl-CoA (R00238, EC 2.3.1.9). Catalysed by acetyl-CoA C-acetyltransferase: G7082_14625, G7082_03440, G7082_10500.
- Enzyme N6-(dihydrolipoyl)lysine => Enzyme N6-(lipoyl)lysine. Enzyme N6-(dihydrolipoyl)lysine + NAD+ <=> Enzyme N6-(lipoyl)lysine + NADH + H+ (R07618, EC 1.8.1.4). Catalysed by dihydrolipoyl dehydrogenase: lpdA (G7082_14715), lpdA (G7082_01310), lpdA (G7082_10525), lpdA (G7082_12780).
- Acetoacetate + Butanoyl-CoA => Acetoacetyl-CoA. Butanoyl-CoA + Acetoacetate <=> Butanoic acid + Acetoacetyl-CoA (R01365, EC 2.8.3.9). Catalysed by acetate CoA/acetoacetate CoA-transferase alpha subunit: G7082_14630; acetate CoA/acetoacetate CoA-transferase beta subunit: G7082_14635.
- (2R,5S)-2,5-Diaminohexanoate <=> 2-Amino-5-oxohexanoate. (2R,5S)-2,5-Diaminohexanoate + H2O + NAD+ <=> 2-Amino-5-oxohexanoate + Ammonia + NADH + H+ (R04687, EC 1.4.1.12). Catalysed by 2,4-diaminopentanoate dehydrogenase: G7082_14535.
- (2R,5S)-2,5-Diaminohexanoate <=> 2-Amino-5-oxohexanoate. (2R,5S)-2,5-Diaminohexanoate + H2O + NADP+ <=> 2-Amino-5-oxohexanoate + Ammonia + NADPH + H+ (R04688, EC 1.4.1.12). Catalysed by 2,4-diaminopentanoate dehydrogenase: G7082_14535.
- 4-Trimethylammoniobutanal => 4-Trimethylammoniobutanoate. 4-Trimethylammoniobutanal + NAD+ + H2O <=> 4-Trimethylammoniobutanoate + NADH + H+ (R03283, EC 1.2.1.3). Catalysed by aldehyde dehydrogenase (NAD+): G7082_14245, G7082_00480.

The pathway described above: Lysine degradation - Vagococcus hydrophili
KEGG pathway vhy00310
Class: Metabolism > Amino acid metabolism
